Protein modification > phosphorylation > AGC protein kinase superfamily > protein kinase (AGC-VII/NDR)
Dioscorea dumetorum, MapMan bin assignment (PLAZA 5.0)

Identifier: 18.4.6.4
Parent bin: Protein modification > phosphorylation > AGC protein kinase superfamily

Genes assigned to this bin (11):
- DDU692G0007
- DDU305G0009
- DDU648G0001
- DDU272G0182
- DDU556G0447
- DDU407G0650
- DDU220G0013
- DDU565G0272
- DDU521G0189
- DDU773G0013
- DDU693G0080
